Pathway: Biotin metabolism - Pseudomonas salmasensis
KEGG pathway psam00780
Organism: Pseudomonas salmasensis (Prokaryotes > Bacteria > other Gammaproteobacteria > Pseudomonas)
Projected from a reference pathway through KEGG orthologs, so not all of it need apply to this organism.
Only part of this genome's gene assignments is listed here.
Class: Metabolism > Metabolism of cofactors and vitamins

[Biotin biosynthesis, pimeloyl-ACP/CoA => biotin (module M00123, complete in this genome)]
1) Pimeloyl-[acyl-carrier protein] => 8-Amino-7-oxononanoate. Pimeloyl-[acyl-carrier protein] + L-Alanine <=> 8-Amino-7-oxononanoate + Acyl-carrier protein + CO2 (R10124, EC 2.3.1.47). Catalysed by 8-amino-7-oxononanoate synthase: bioF (HU731_013200).
2) New starting compound: Pimeloyl-CoA => 8-Amino-7-oxononanoate. Pimeloyl-CoA + L-Alanine <=> 8-Amino-7-oxononanoate + CoA + CO2 (R03210, EC 2.3.1.47). Catalysed by 8-amino-7-oxononanoate synthase: bioF.
3) 8-Amino-7-oxononanoate => 7,8-Diaminononanoate. S-Adenosyl-L-methionine + 8-Amino-7-oxononanoate <=> S-Adenosyl-4-methylthio-2-oxobutanoate + 7,8-Diaminononanoate (R03231, EC 2.6.1.62). Catalysed by adenosylmethionine---8-amino-7-oxononanoate aminotransferase: HU731_013760.
4) 7,8-Diaminononanoate => Dethiobiotin. ATP + 7,8-Diaminononanoate + CO2 <=> ADP + Orthophosphate + Dethiobiotin (R03182, EC 6.3.3.3). Catalysed by dethiobiotin synthetase: bioD (HU731_013185).
5) Dethiobiotin => Biotin. Dethiobiotin + Sulfur donor + 2 S-Adenosyl-L-methionine + 2 e- + 2 H+ <=> Biotin + 2 L-Methionine + 2 5'-Deoxyadenosine (R01078, EC 2.8.1.6). Catalysed by biotin synthase: bioB (HU731_013205).

[Pimeloyl-ACP biosynthesis, BioC-BioH pathway, malonyl-ACP => pimeloyl-ACP (module M00572, partly present)]
1) Malonyl-[acyl-carrier protein] => Malonyl-[acp] methyl ester. S-Adenosyl-L-methionine + Malonyl-[acyl-carrier protein] <=> S-Adenosyl-L-homocysteine + Malonyl-[acp] methyl ester (R09543, EC 2.1.1.197). Catalysed by malonyl-CoA O-methyltransferase: bioC (HU731_013190).
2) Malonyl-[acp] methyl ester => 3-Ketoglutaryl-[acp] methyl ester. Malonyl-[acp] methyl ester + Malonyl-[acyl-carrier protein] <=> 3-Ketoglutaryl-[acp] methyl ester + CO2 + Acyl-carrier protein (R10115, EC 2.3.1.179, 2.3.1.41). Catalysed by 3-oxoacyl-[acyl-carrier-protein] synthase I: HU731_018170, fabB (HU731_025030); 3-oxoacyl-[acyl-carrier-protein] synthase II: fabF (HU731_001700), fabF (HU731_008625), HU731_018155.
3) 3-Ketoglutaryl-[acp] methyl ester => 3-Hydroxyglutaryl-[acp] methyl ester. 3-Ketoglutaryl-[acp] methyl ester + NADPH + H+ <=> 3-Hydroxyglutaryl-[acp] methyl ester + NADP+ (R10116, EC 1.1.1.100). Catalysed by 3-oxoacyl-[acyl-carrier protein] reductase: HU731_000895, HU731_005450, HU731_008300, fabG (HU731_008635), fabG (HU731_018160), HU731_019270, HU731_026990.
4) 3-Hydroxyglutaryl-[acp] methyl ester => Enoylglutaryl-[acp] methyl ester. 3-Hydroxyglutaryl-[acp] methyl ester <=> Enoylglutaryl-[acp] methyl ester + H2O (R10117, EC 4.2.1.59). Catalysed by 3-hydroxyacyl-[acyl-carrier-protein] dehydratase: fabZ (HU731_022375).
5) Enoylglutaryl-[acp] methyl ester => Glutaryl-[acp] methyl ester. Reaction R10118.
6) Glutaryl-[acp] methyl ester => 3-Ketopimeloyl-[acp] methyl ester. Glutaryl-[acp] methyl ester + Malonyl-[acyl-carrier protein] <=> 3-Ketopimeloyl-[acp] methyl ester + CO2 + Acyl-carrier protein (R10119, EC 2.3.1.179, 2.3.1.41). Catalysed by 3-oxoacyl-[acyl-carrier-protein] synthase I: HU731_018170, fabB; 3-oxoacyl-[acyl-carrier-protein] synthase II: fabF, HU731_018155.
7) 3-Ketopimeloyl-[acp] methyl ester => 3-Hydroxypimeloyl-[acp] methyl ester. 3-Ketopimeloyl-[acp] methyl ester + NADPH + H+ <=> 3-Hydroxypimeloyl-[acp] methyl ester + NADP+ (R10120, EC 1.1.1.100). Catalysed by 3-oxoacyl-[acyl-carrier protein] reductase: HU731_000895, HU731_005450, HU731_008300, fabG, HU731_019270, HU731_026990.
8) 3-Hydroxypimeloyl-[acp] methyl ester => Enoylpimeloyl-[acp] methyl ester. 3-Hydroxypimeloyl-[acp] methyl ester <=> Enoylpimeloyl-[acp] methyl ester + H2O (R10121, EC 4.2.1.59). Catalysed by 3-hydroxyacyl-[acyl-carrier-protein] dehydratase: fabZ.
9) Enoylpimeloyl-[acp] methyl ester => Pimeloyl-[acyl-carrier protein] methyl ester. Reaction R10122.
10) Pimeloyl-[acyl-carrier protein] methyl ester => Pimeloyl-[acyl-carrier protein]. Pimeloyl-[acyl-carrier protein] methyl ester + H2O <=> Pimeloyl-[acyl-carrier protein] + Methanol (R09725, EC 3.1.1.85). Catalysed by pimeloyl-[acyl-carrier protein] methyl ester esterase: HU731_013195.

[Further reactions]
8-Amino-7-(carboxyamino)nonanoate => Dethiobiotin. 8-Amino-7-(carboxyamino)nonanoate + ATP <=> Dethiobiotin + ADP + Orthophosphate (R12934, EC 6.3.3.3). Catalysed by dethiobiotin synthetase: bioD.
Biotin => Biotinyl-5'-AMP. ATP + Biotin <=> Diphosphate + Biotinyl-5'-AMP (R01074, EC 6.3.4.15). Catalysed by BirA family transcriptional regulator, biotin operon repressor / biotin---[acetyl-CoA-carboxylase] ligase: birA (HU731_012835).
Biotinyl-5'-AMP => Holo-[carboxylase]. Biotinyl-5'-AMP + Apo-[carboxylase] <=> AMP + Holo-[carboxylase] (R05145, EC 6.3.4.15). Catalysed by BirA family transcriptional regulator, biotin operon repressor / biotin---[acetyl-CoA-carboxylase] ligase: birA.

[Modules complete in this genome]
Biotin biosynthesis, pimeloyl-ACP/CoA => biotin (M00123)
